Carbohydrate-active enzymes of one genome, by CAZy family (locus or protein name [GenBank protein]).
Glycoside Hydrolases (GH) in 50 proteins; GlycosylTransferases (GT) in 40 proteins; Polysaccharide Lyases (PL) in 13 proteins; Carbohydrate Esterases (CE) in 6 proteins; Carbohydrate-Binding Modules (CBM) in 18 proteins

GH1
  AV939_19800 [AMJ88998.1]
  AV939_18545 [AMJ88395.1]
GH2
  AV939_01505 (LacZ) [AMJ85371.1]
GH3
  AV939_02510 [AMJ88697.1]
  AV939_18585 [AMJ88403.1]
  AV939_04480 [AMJ85903.1]
  AV939_07430 [AMJ88784.1]
GH5
  AV939_12175 [AMJ87257.1]
GH8
  AV939_17000 [AMJ88120.1]
GH9
  AV939_04460 [AMJ85900.1]
GH13
  AV939_12670 [AMJ87350.1]
  AV939_10570 [AMJ88838.1]
  AV939_14330 [AMJ87641.1]
  AV939_18220 [AMJ88967.1]
  AV939_10565 [AMJ88837.1]
  AV939_06100 [AMJ86193.1]
  AV939_10555 [AMJ86975.1]
  AV939_17315 [AMJ88178.1]
GH16
  AV939_18655 [AMJ88416.1]
  AV939_03350 [AMJ85703.1]
GH16+CBM13
  AV939_10915 [AMJ87035.1]
GH23
  AV939_05145 [AMJ86021.1]
  AV939_03000 [AMJ85643.1]
GH23+CBM50+CBM50+CBM50
  AV939_12160 [AMJ87254.1]
GH28
  AV939_11870 [AMJ87203.1]
GH31
  AV939_18625 [AMJ88410.1]
GH32+CBM38+GH32
  AV939_15035 [AMJ87774.1]
GH36
  AV939_01320 [AMJ85337.1]
GH37
  AV939_01665 [AMJ85401.1]
GH50
  AV939_03360 [AMJ85705.1]
  AV939_03340 [AMJ85702.1]
GH63
  AV939_15795 [AMJ87909.1]
GH73
  AV939_10180 [AMJ86910.1]
GH77
  AV939_11670 [AMJ87167.1]
GH86+CBM101+CBM101
  AV939_03425 [AMJ85714.1]
GH103
  AV939_12625 [AMJ87343.1]
  AV939_01910 [AMJ85443.1]
GH105
  AV939_11865 [AMJ87202.1]
GH117
  AV939_03285 [AMJ85692.1]
GH130
  AV939_12185 [AMJ87259.1]
GH171
  AV939_02525 [AMJ85553.1]
GH186
  AV939_19390 [AMJ88990.1]
GHnc
  AV939_05540 [AMJ86093.1]
  AV939_09455 [AMJ86778.1]
  AV939_06600 [AMJ86282.1]
  AV939_06990 [AMJ86355.1]
GT1
  AV939_01095 [AMJ85296.1]
GT2
  AV939_13815 [AMJ87552.1]
  AV939_17490 [AMJ88204.1]
  AV939_07495 [AMJ86441.1]
  AV939_17010 [AMJ88122.1]
  AV939_13760 [AMJ87541.1]
  AV939_04900 [AMJ85977.1]
  AV939_07500 [AMJ86442.1]
  AV939_12800 [AMJ87373.1]
  AV939_17455 [AMJ88198.1]
  AV939_13825 [AMJ87554.1]
  AV939_04905 [AMJ85978.1]
  AV939_11785 [AMJ87188.1]
  AV939_19385 [AMJ88548.1]
GT2+GT4
  AV939_17485 [AMJ88203.1]
  AV939_17500 [AMJ88206.1]
GT2+PL38
  AV939_17525 [AMJ88211.1]
GT4
  AV939_07510 [AMJ86444.1]
  AV939_01850 [AMJ85431.1]
  AV939_13780 [AMJ87545.1]
  AV939_13775 [AMJ87544.1]
  AV939_07525 [AMJ86447.1]
GT5
  AV939_01520 [AMJ85374.1]
GT9
  AV939_00310 [AMJ88660.1]
  AV939_01855 [AMJ85432.1]
GT19
  AV939_05100 [AMJ86014.1]
GT25
  AV939_18270 [AMJ88346.1]
GT28
  AV939_15305 (MurG) [AMJ87821.1]
GT30
  AV939_01860 [AMJ85433.1]
GT35
  AV939_07880 [AMJ86507.1]
GT51
  AV939_02125 [AMJ85481.1]
  AV939_01920 [AMJ88688.1]
GT81
  AV939_06095 [AMJ86192.1]
GT119
  AV939_15310 [AMJ88919.1]
  AV939_06595 [AMJ86281.1]
GTnc
  AV939_10040 [AMJ86884.1]
  AV939_07365 [AMJ88783.1]
  AV939_17395 [AMJ88190.1]
PL1
  AV939_15850 [AMJ88928.1]
PL1+CBM13
  AV939_15860 [AMJ88929.1]
PL6
  AV939_06845 [AMJ88772.1]
  AV939_16530 [AMJ88038.1]
  AV939_16545 [AMJ88041.1]
PL7
  AV939_16535 [AMJ88039.1]
  AV939_15505 [AMJ87858.1]
  AV939_06870 [AMJ86333.1]
PL17
  AV939_12325 [AMJ87287.1]
CE4
  AV939_07730 [AMJ88789.1]
CE8
  AV939_11875 [AMJ87204.1]
CE8+PL1
  AV939_15840 [AMJ87918.1]
CE9
  AV939_04540 [AMJ85915.1]
CE11
  AV939_15275 (LpxC) [AMJ87816.1]
CE12
  AV939_11855 [AMJ87200.1]
CBM16+CBM32+PL18
  AV939_01690 [AMJ85406.1]
CBM32+PL7
  AV939_16500 [AMJ88034.1]
CBM35+GH26
  AV939_12220 [AMJ87266.1]
CBM41+CBM48+GH13
  AV939_10590 [AMJ88839.1]
CBM48+GH13
  AV939_11660 [AMJ87165.1]
  AV939_11665 [AMJ87166.1]
CBM50
  AV939_18395 [AMJ88367.1]
  AV939_03070 [AMJ85655.1]
  AV939_00105 [AMJ88654.1]
CBM101
  AV939_03315 [AMJ85697.1]
CBMnc
  AV939_19225 [AMJ88517.1]

The entry described above is Alteromonas sp. Mac1.